Pathway: Retinol metabolism - Ailuropoda melanoleuca (giant panda)
KEGG pathway aml00830
Organism: Ailuropoda melanoleuca (giant panda) (Eukaryotes > Animals > Mammals > Carnivora)
Projected from a reference pathway through KEGG orthologs, so not all of it need apply to this organism.
Class: Metabolism > Metabolism of cofactors and vitamins

## Reactions
  beta-Carotene => Retinal. beta-Carotene + Oxygen <=> 2 Retinal (R00032, EC 1.13.11.63). Catalysed by beta-carotene 15,15'-dioxygenase: BCO1 (100483748).
  Retinal => Retinoate. Retinal + NAD+ + H2O <=> Retinoate + NADH + H+ (R02123, EC 1.2.1.36). Catalysed by retinal dehydrogenase: ALDH1A2 (100468591).
  Retinoate => all-trans-Retinoyl-beta-glucuronide. Retinoate + UDP-glucuronate <=> all-trans-Retinoyl-beta-glucuronide + UDP (R02902, EC 2.4.1.17). Catalysed by glucuronosyltransferase: 100469290, 100466123, UGT1A6 (100481084), 100464709, 100464961.
  Retinoate => all-trans-18-Hydroxyretinoic acid. Retinoate + [Reduced NADPH---hemoprotein reductase] + Oxygen <=> all-trans-18-Hydroxyretinoic acid + [Oxidized NADPH---hemoprotein reductase] + H2O (R08390, EC 1.14.14.1, 1.14.14.-). Catalysed by cytochrome P450 family 2 subfamily A: 100465091; cytochrome P450 family 2 subfamily B: 100464347, 100471209; cytochrome P450 family 2 subfamily C: 100471407, 100468534; cytochrome P450 family 3 subfamily A: 100472647; long-chain fatty acid omega-monooxygenase: 100470061; cytochrome P450 family 26 subfamily A: CYP26A1 (100481237); cytochrome P450 family 26 subfamily B: CYP26B1 (100479222); cytochrome P450 family 26 subfamily C: CYP26C1 (100484497).
  Retinoate => all-trans-5,6-Epoxyretinoic acid. Retinoate + NADPH + H+ + Oxygen <=> all-trans-5,6-Epoxyretinoic acid + NADP+ + H2O (R08391, EC 1.14.14.1). Catalysed by cytochrome P450 family 2 subfamily A: 100465091; cytochrome P450 family 2 subfamily B: 100464347, 100471209; cytochrome P450 family 3 subfamily A: 100472647.
  Retinoate => all-trans-4-Hydroxyretinoic acid. Retinoate + [Reduced NADPH---hemoprotein reductase] + Oxygen <=> all-trans-4-Hydroxyretinoic acid + [Oxidized NADPH---hemoprotein reductase] + H2O (R08392, EC 1.14.14.1, 1.14.14.-). Catalysed by cytochrome P450 family 1 subfamily A2: 100472774; cytochrome P450 family 2 subfamily A: 100465091; cytochrome P450 family 2 subfamily B: 100464347, 100471209; cytochrome P450 family 2 subfamily C: 100471407, 100468534; cytochrome P450 family 3 subfamily A: 100472647; cytochrome P450 family 26 subfamily A: CYP26A1; cytochrome P450 family 26 subfamily B: CYP26B1; cytochrome P450 family 26 subfamily C: CYP26C1.
  Retinal => Retinoate. Retinal + Oxygen + H2O <=> Retinoate + Hydrogen peroxide (R02125, EC 1.2.3.1). Catalysed by aldehyde oxidase: AOX2 (100471086), AOX1 (100474367), AOX4 (100470835).
  11-cis-Retinal <=> 11-cis-Retinol. 11-cis-Retinol + NAD+ <=> 11-cis-Retinal + NADH + H+ (R03048, EC 1.1.1.315, 1.1.1.-). Catalysed by 11-cis-retinol dehydrogenase / 3alpha-hydroxysteroid dehydrogenase: RDH5 (100477613); retinol dehydrogenase 10: RDH10 (100469956).
  11-cis-Retinol => 11-cis-Retinyl palmitate. Palmitoyl-CoA + 11-cis-Retinol <=> CoA + 11-cis-Retinyl palmitate (R08381, EC 2.3.1.76). Catalysed by diacylglycerol O-acyltransferase 1: DGAT1 (100479095).
  11-cis-Retinol => 11-cis-Retinyl palmitate. Palmitoylphosphatidylcholine + 11-cis-Retinol <=> 11-cis-Retinyl palmitate + 2-Acyl-sn-glycero-3-phosphocholine (R08389, EC 2.3.1.135). Catalysed by phosphatidylcholine-retinol O-acyltransferase: LRAT (100482038).
  11-cis-Retinal <=> 11-cis-Retinol. 11-cis-Retinol + NADP+ <=> 11-cis-Retinal + NADPH + H+ (R08380, EC 1.1.1.-). Catalysed by retinol dehydrogenase 10: RDH10; retinol dehydrogenase 11: RDH11 (100469186).
  9-cis-Retinol <=> 9-cis-Retinal. 9-cis-Retinol + NAD+ <=> 9-cis-Retinal + NADH + H+ (R08382, EC 1.1.1.315). Catalysed by 11-cis-retinol dehydrogenase / 3alpha-hydroxysteroid dehydrogenase: RDH5.
  9-cis-Retinal => 9-cis-Retinoic acid. 9-cis-Retinal + Oxygen + H2O <=> 9-cis-Retinoic acid + Hydrogen peroxide (R08384, EC 1.2.3.1). Catalysed by aldehyde oxidase: AOX2, AOX1, AOX4.
  9-cis-Retinal => 9-cis-Retinoic acid. 9-cis-Retinal + NAD+ + H2O <=> 9-cis-Retinoic acid + NADH + H+ (R08385, EC 1.2.1.36). Catalysed by retinal dehydrogenase: ALDH1A2.
  9-cis-Retinol <=> 9-cis-Retinal. 9-cis-Retinol + NADP+ <=> 9-cis-Retinal + NADPH + H+ (R08383, EC 1.1.1.-). Catalysed by dehydrogenase/reductase SDR family member 4: DHRS4 (100468167); retinol dehydrogenase 11: RDH11; retinol dehydrogenase 12: RDH12 (100468936).
  Retinol <=> Retinal. Retinol + NAD+ <=> Retinal + NADH + H+ (R02124, EC 1.1.1.1, 1.1.1.105). Catalysed by S-(hydroxymethyl)glutathione dehydrogenase / alcohol dehydrogenase: ADH5 (100466093); retinol dehydrogenase / 3alpha-hydroxysteroid dehydrogenase: DHRS9 (100473098); retinol dehydrogenase 16: RDH16 (100475207); 17beta-estradiol 17-dehydrogenase / all-trans-retinol dehydrogenase (NAD+) / 3alpha(17beta)-hydroxysteroid dehydrogenase (NAD+): HSD17B6 (100474694); alcohol dehydrogenase 1/7: 100479522; alcohol dehydrogenase 4: ADH4 (100466338); all-trans-retinol dehydrogenase (NAD+): SDR16C5 (100464987).
  Retinol => Retinyl ester. Acyl-CoA + Retinol <=> CoA + Retinyl ester (R02366, EC 2.3.1.76). Catalysed by diacylglycerol O-acyltransferase 1: DGAT1; diacylglycerol O-acyltransferase 2-like protein 4: AWAT2 (100475313).
  Retinyl ester => Retinol. Retinyl palmitate + H2O <=> Retinol + Hexadecanoic acid (R02368, EC 3.1.1.-). Catalysed by patatin-like phospholipase domain-containing protein 4: PNPLA4 (100472464).
  Retinol <=> Retinyl palmitate. Palmitoyl-CoA + Retinol <=> CoA + Retinyl palmitate (R02367, EC 2.3.1.76). Catalysed by diacylglycerol O-acyltransferase 1: DGAT1; diacylglycerol O-acyltransferase 2-like protein 4: AWAT2.
  Retinol => all-trans-13,14-Dihydroretinol. all-trans-13,14-Dihydroretinol + Acceptor <=> Retinol + Reduced acceptor (R07163, EC 1.3.99.23). Catalysed by all-trans-retinol 13,14-reductase: RETSAT (100476977).
  Retinol <=> Retinal. Retinol + NADP+ <=> Retinal + NADPH + H+ (R08379, EC 1.1.1.300, 1.1.1.-). Catalysed by short-chain dehydrogenase/reductase 3: DHRS3 (100481198); dehydrogenase/reductase SDR family member 4: DHRS4; retinol dehydrogenase 8: RDH8 (100470949); retinol dehydrogenase 10: RDH10; retinol dehydrogenase 11: RDH11; retinol dehydrogenase 12: RDH12.
  Retinol => Retinyl ester. Phosphatidylcholine + Retinol <=> 2-Acyl-sn-glycero-3-phosphocholine + Retinyl ester (R08387, EC 2.3.1.135). Catalysed by phosphatidylcholine-retinol O-acyltransferase: LRAT.
  Retinyl ester => 11-cis-Retinol. Retinyl ester + H2O <=> 11-cis-Retinol + Fatty acid (R08388, EC 3.1.1.64). Catalysed by retinoid isomerohydrolase / lutein isomerase: RPE65 (100469948).
